DTDP-L-rhamnose biosynthesis in Mycobacterium stomatepiae

Class: Carbohydrate biosynthesis. Proteins placed by automatic annotation (unreviewed entries).

Member: dTDP-4-dehydrorhamnose 3,5-epimerase (EC 5.1.3.13). Genes: rmlC (MSTO_28180, A0A7I7Q8K5)
  dTDP-4-dehydro-6-deoxy-alpha-D-glucose = dTDP-4-dehydro-beta-L-rhamnose [RHEA:16969]
Other members. Genes: rmlD (MSTO_25850, A0A7I7Q7Q8)
